Organism: Spirodela polyrhiza
Source: MapMan bin assignment (MapMan store resource 545)

ATPase component (1):
spipo6g0011700

Component ARP5 (1):
spipo6g0072700

Component ARP8 (1):
spipo12g0023800

Component IES6 (1):
spipo16g0045800

Component IES2 (2):
spipo20g0014800, spipo2g0021200

MapMan bin: Chromatin organisation > nucleosome remodeling > INO80 chromatin remodeling complex
Identifier: 12.4.3
Parent bin: Chromatin organisation > nucleosome remodeling
Child terms with annotated genes: Chromatin organisation > nucleosome remodeling > INO80 chromatin remodeling complex > ATPase component Ino80 (1); Chromatin organisation > nucleosome remodeling > INO80 chromatin remodeling complex > component ARP5 (1); Chromatin organisation > nucleosome remodeling > INO80 chromatin remodeling complex > component ARP8 (1); Chromatin organisation > nucleosome remodeling > INO80 chromatin remodeling complex > component IES6 (1); Chromatin organisation > nucleosome remodeling > INO80 chromatin remodeling complex > component IES2 (2)
